# Tyrosine metabolism - Pediococcus claussenii
KEGG pathway pce00350
Organism: Pediococcus claussenii (Prokaryotes > Bacteria > Bacilli > Pediococcus)
The steps and any description are KEGG's general ones. This genome's genes are matched to them by orthology.
Class: Metabolism > Amino acid metabolism

Reactions:
* Succinate semialdehyde => Succinate. Succinate semialdehyde + NAD+ + H2O <=> Succinate + NADH + H+ (R00713, EC 1.2.1.16). Catalysed by succinate-semialdehyde dehydrogenase / glutarate-semialdehyde dehydrogenase: PECL_637.
* Succinate semialdehyde => Succinate. Succinate semialdehyde + NADP+ + H2O <=> Succinate + NADPH + H+ (R00714, EC 1.2.1.16, 1.2.1.79). Catalysed by succinate-semialdehyde dehydrogenase / glutarate-semialdehyde dehydrogenase: PECL_637.
* 3,4-Dihydroxyphenylethyleneglycol <=> 3,4-Dihydroxymandelaldehyde. 3,4-Dihydroxyphenylethyleneglycol + NAD+ <=> 3,4-Dihydroxymandelaldehyde + NADH + H+ (R04880, EC 1.1.1.1). Catalysed by acetaldehyde dehydrogenase / alcohol dehydrogenase: PECL_451.
